L-valine biosynthesis in Parabacteroides chinchillae

Class: Amino-acid biosynthesis. Proteins placed by automatic annotation (unreviewed entries).

Sub-pathway: L-valine from pyruvate
Step 1 of 4: acetolactate synthase (EC 2.2.1.6). Genes: SAMN05444001_103147 (A0A8G2BUU2), SAMN05444001_103148 (A0A8G2BUU6)
  2 pyruvate + H(+) = (2S)-2-acetolactate + CO2 [RHEA:25249]
Step 3 of 4: dihydroxy-acid dehydratase (EC 4.2.1.9). Genes: ilvD (SAMN05444001_103146, A0A8G2BUU8)
  (2R,3R)-2,3-dihydroxy-3-methylpentanoate = (S)-3-methyl-2-oxopentanoate + H2O [RHEA:27694]
  (2R)-2,3-dihydroxy-3-methylbutanoate = 3-methyl-2-oxobutanoate + H2O [RHEA:24809]
Step 4 of 4: branched-chain-amino-acid transaminase (EC 2.6.1.42). Genes: SAMN05444001_101143 (A0A8G2BTN4)
  L-leucine + 2-oxoglutarate = 4-methyl-2-oxopentanoate + L-glutamate [RHEA:18321]
  L-isoleucine + 2-oxoglutarate = (S)-3-methyl-2-oxopentanoate + L-glutamate [RHEA:24801]
  L-valine + 2-oxoglutarate = 3-methyl-2-oxobutanoate + L-glutamate [RHEA:24813]

Not placed at a step:
Other members. Genes: SAMN05444001_103150 (A0A8G2BUU4)
